A KEGG organism pathway
Organism: Luteimonas chenhongjianii (Prokaryotes > Bacteria > other Gammaproteobacteria > Luteimonas)
Derived from the reference map by orthology, which does not show that the pathway is active here.
Only part of this genome's gene assignments is listed here.

Reactions:
- Glutaryl-CoA => Crotonoyl-CoA. Glutaryl-CoA + Electron-transferring flavoprotein <=> Crotonoyl-CoA + Reduced electron-transferring flavoprotein + CO2 (R02488, EC 1.3.8.6). Catalysed by glutaryl-CoA dehydrogenase: CNR27_08470.
- [Dihydrolipoyllysine-residue succinyltransferase] S-glutaryldihydrolipoyllysine => Glutaryl-CoA. Glutaryl-CoA + Enzyme N6-(dihydrolipoyl)lysine <=> CoA + [Dihydrolipoyllysine-residue succinyltransferase] S-glutaryldihydrolipoyllysine (R02571, EC 2.3.1.61). Catalysed by 2-oxoglutarate dehydrogenase E2 component (dihydrolipoamide succinyltransferase): sucB (CNR27_10150).
- Enzyme N6-(dihydrolipoyl)lysine => Enzyme N6-(lipoyl)lysine. Enzyme N6-(dihydrolipoyl)lysine + NAD+ <=> Enzyme N6-(lipoyl)lysine + NADH + H+ (R07618, EC 1.8.1.4). Catalysed by dihydrolipoyl dehydrogenase: lpdA (CNR27_00505), lpdA (CNR27_10145).

This pathway is Lysine degradation - Luteimonas chenhongjianii.
KEGG pathway lum00310
Class: Metabolism > Amino acid metabolism
